Mycolic acid biosynthesis in Nocardioides szechwanensis

Class: Lipid metabolism. Proteins placed by automatic annotation (unreviewed entries).

Member: enoyl-[acyl-carrier-protein] reductase (NADH) (EC 1.3.1.9). Genes: SAMN05192576_1195 (A0A1G9WXF9)
  a 2,3-saturated acyl-[ACP] + NAD(+) = a (2E)-enoyl-[ACP] + NADH + H(+) [RHEA:10240]
